L-serine biosynthesis II

Organism: Phyllostachys edulis
Source: MosobambooCyc enzyme list, placed on PMN pathways by enzyme name (computationally predicted pathway/genome database)
The source copy stores no step order; order and directions below are inferred from shared metabolites.

Reaction steps:
1. H2O + 3-phospho-D-glycerate => D-glycerate + phosphate (EC 3.1.3.38; 3-PHOSPHOGLYCERATE-PHOSPHATASE-RXN; location: periplasm (sensu Gram-negative Bacteria))
   no enzyme is linked to this step in the database
2. D-glycerate + NAD(P)+ <=> hydroxypyruvate + NAD(P)H + H+ (EC 1.1.1.81; HYDROXYPYRUVATE-REDUCTASE-RXN)
   enzyme: hydroxypyruvate reductase, encoded by PH02Gene31351, PH02Gene44214, PH02Gene29803, PH02Gene29804, PH02Gene18008, PH02Gene30611, PH02Gene30612, PH02Gene39236, PH02Gene09704, PH02Gene09705, PH02Gene09707
3. glycine + hydroxypyruvate <=> glyoxylate + L-serine (EC 2.6.1.45; SERINE-GLYOXYLATE-AMINOTRANSFERASE-RXN)
   enzyme: serine-glyoxylate aminotransferase, encoded by PH02Gene15419, PH02Gene15421, PH02Gene15424, PH02Gene07525, PH02Gene07527
4. L-alanine + hydroxypyruvate <=> pyruvate + L-serine (EC 2.6.1.51; SERINE--PYRUVATE-AMINOTRANSFERASE-RXN)
   no enzyme is linked to this step in the database
   follows step 2

Genes (16): PH02Gene31351, PH02Gene44214, PH02Gene29803, PH02Gene29804, PH02Gene18008, PH02Gene30611, PH02Gene30612, PH02Gene39236, PH02Gene09704, PH02Gene09705, PH02Gene09707, PH02Gene15419, PH02Gene15421, PH02Gene15424, PH02Gene07525, PH02Gene07527

Identifier: PWY-8011
Synonyms: glycerate–serine pathway
Pathway class: L-serine Biosynthesis
Linked pathways: 3-phospho-D-glycerate -> glycolysis IV (plant cytosol)
Expected taxonomic range: Viridiplantae
Expected taxonomic range: Viridiplantae
References: PMID 29593770, 10970181, 9177031, 21205613, 23098902, 13385257, 4315933

Summary (from the reference record of this pathway):
General Background L-serine biosynthesis is a major metabolic pathway in many organisms. Its end product, L-serine, is not only used in protein synthesis, but also as a precursor for the biosynthesis of glycine, cysteine, tryptophan, and phospholipids. In addition, it directly or indirectly serves as a source of one-carbon units for the biosynthesis of various compounds. Three different L-serine biosynthetic pathways operate in plants. The best studied pathway occurs in relation to photorespiration, where serine is formed from two molecules of glycine. Another pathway, which operates in plastids and forms 3-phosphooxypyruvate as an intermediate, is described in L-serine biosynthesis I. The third pathway, described here, is initiated in the cytosol and involves a (R)-glycerate intermediate. Sbout This Pathway The glycerate–serine pathway is initiated in the cytosol by the enzyme EC 3.1.3.38, 3-phosphoglycerate phosphatase (PGA phosphatase). This enzyme, which has been described in 1971 [PMID 10970181], has not been studied since and the gene encoding it is not known yet. The enzyme has a broad specificity, but 3-phospho-D-glycerate is its preferred substrate. It is confined to the cytosol and is active at low pH (optimum pH 5.9). Its activity was found high in a C4 plant (sorghum), where serine formation via the photorespiratory pathway is very limited due to a low or absent photorespiration. So far PGA phosphatase has only been reported from plants. The second step of the pathway is catalyzed by isoforms of glycerate dehydrogenase/hydroxypyruvate reductases (HPRs). Three isoforms of hydroxypyruvate reductase have been described in plants - a peroxisomal form (HPR1) [PMID 9177031], a cytosolic form (HPR2) [PMID 3548703, 3281657, 16667010, 2039466, 18952776], and a plastidal form (HPR3) [PMID 16666441, 21205613]. While the cytosolic isoform is the most relevant to this cytosolic pathway, it is not impossible that the pathway occurs under certain conditions also in the peroxisome or plastid [PMID 29593770]. Enzymes catalyzing the last step of the pathway, aminotransferases that form L-serine from hydroxypyruvate, exist in the peroxisome, cytosol and plastid [PMID 21205613]. The reaction can proceed with either L-alanine (EC 2.6.1.51, serine—pyruvate transaminase) or glycine (EC 2.6.1.45, serine—glyoxylate transaminase) as the amino group donor. The Arabidopsis enzyme AGT1, which is classified as EC 2.6.1.14, asparagine—oxo-acid transaminase, can transaminate hydroxypyruvate using L-alanine, L-asparagine, glycine and other amino acids [PMID 23098902]. While the first enzyme of the pathway has so far been described only from plants, the later steps of the pathway, resulting in the production of L-serine from (R)-glycerate, have been described from animals [PMID 13385257] and bacteria [PMID 4315933].
